A KEGG organism pathway
Organism: Nonomuraea phyllanthi (Prokaryotes > Bacteria > Actinomycetota > Nonomuraea)
Projected from a reference pathway through KEGG orthologs, so not all of it need apply to this organism.

Reaction sequence 1 (genes listed for only part of it):
1) Sulfur-carrier protein => Adenylyl-[sulfur-carrier protein]. Reaction R07459. No gene is listed for this step.
2) Adenylyl-[sulfur-carrier protein] => Thiocarboxy-[sulfur-carrier protein]. [Enzyme]-S-sulfanylcysteine + Adenylyl-[sulfur-carrier protein] + Reduced acceptor <=> AMP + Thiocarboxy-[sulfur-carrier protein] + [Enzyme]-cysteine + Acceptor (R07461, EC 2.8.1.4). Catalysed by tRNA uracil 4-sulfurtransferase: thiI (GBF35_17865).
3) New starting compound: L-Tyrosine => Iminoglycine. Reaction R10246. No gene is listed for this step.
4) 1-Deoxy-D-xylulose 5-phosphate + Iminoglycine + Thiocarboxy-[sulfur-carrier protein] => 2-[(2R,5Z)-2-Carboxy-4-methylthiazol-5(2H)-ylidene]ethyl phosphate. 1-Deoxy-D-xylulose 5-phosphate + Iminoglycine + Thiocarboxy-[sulfur-carrier protein] <=> 2-[(2R,5Z)-2-Carboxy-4-methylthiazol-5(2H)-ylidene]ethyl phosphate + Sulfur-carrier protein + 2 H2O (R10247, EC 2.8.1.10). Catalysed by thiazole synthase: GBF35_17950.
5) 2-[(2R,5Z)-2-Carboxy-4-methylthiazol-5(2H)-ylidene]ethyl phosphate => 2-(2-Carboxy-4-methylthiazol-5-yl)ethyl phosphate. Reaction R09977. No gene is listed for this step.
6) New starting compound: Aminoimidazole ribotide => 4-Amino-2-methyl-5-(phosphooxymethyl)pyrimidine. Aminoimidazole ribotide + S-Adenosyl-L-methionine <=> 4-Amino-2-methyl-5-(phosphooxymethyl)pyrimidine + 5'-Deoxyadenosine + L-Methionine + Formate + CO (R03472, EC 4.1.99.17). Catalysed by phosphomethylpyrimidine synthase: thiC (GBF35_14360).
7) 4-Amino-2-methyl-5-(phosphooxymethyl)pyrimidine => 4-Amino-5-hydroxymethyl-2-methylpyrimidine diphosphate. ATP + 4-Amino-2-methyl-5-(phosphooxymethyl)pyrimidine <=> ADP + 4-Amino-5-hydroxymethyl-2-methylpyrimidine diphosphate (R04509, EC 2.7.4.7). Catalysed by hydroxymethylpyrimidine/phosphomethylpyrimidine kinase: thiD (GBF35_42475).
8) 4-Amino-5-hydroxymethyl-2-methylpyrimidine diphosphate + 2-(2-Carboxy-4-methylthiazol-5-yl)ethyl phosphate => Thiamin monophosphate. 4-Amino-5-hydroxymethyl-2-methylpyrimidine diphosphate + 2-(2-Carboxy-4-methylthiazol-5-yl)ethyl phosphate <=> Thiamin monophosphate + Diphosphate + CO2 (R10712, EC 2.5.1.3). Catalysed by thiamine-phosphate pyrophosphorylase: GBF35_17975.
9) Thiamin monophosphate => Thiamin diphosphate. ATP + Thiamin monophosphate <=> ADP + Thiamin diphosphate (R00617, EC 2.7.4.16). Catalysed by thiamine-monophosphate kinase: GBF35_42485.

Reaction sequence 2 (genes listed for only part of it):
1) 5-(2-Hydroxyethyl)-4-methylthiazole => 4-Methyl-5-(2-phosphooxyethyl)thiazole. Reaction R04448. No gene is listed for this step.
2) New starting compound: 4-Amino-5-hydroxymethyl-2-methylpyrimidine => 4-Amino-2-methyl-5-(phosphooxymethyl)pyrimidine. ATP + 4-Amino-5-hydroxymethyl-2-methylpyrimidine <=> ADP + 4-Amino-2-methyl-5-(phosphooxymethyl)pyrimidine (R03471, EC 2.7.1.49). Catalysed by hydroxymethylpyrimidine/phosphomethylpyrimidine kinase: thiD.
3) 4-Amino-2-methyl-5-(phosphooxymethyl)pyrimidine => 4-Amino-5-hydroxymethyl-2-methylpyrimidine diphosphate. Reaction R04509 (thiD), as in step 7 of reaction sequence 1.
4) 4-Amino-5-hydroxymethyl-2-methylpyrimidine diphosphate + 4-Methyl-5-(2-phosphooxyethyl)thiazole => Thiamin monophosphate. 4-Amino-5-hydroxymethyl-2-methylpyrimidine diphosphate + 4-Methyl-5-(2-phosphooxyethyl)thiazole <=> Diphosphate + Thiamin monophosphate (R03223, EC 2.5.1.3). Catalysed by thiamine-phosphate pyrophosphorylase: GBF35_17975.

Further reactions:
* Thiamin monophosphate => Thiamine. Thiamin monophosphate + H2O <=> Thiamine + Orthophosphate (R02135, EC 3.1.3.100). Catalysed by ribosome biogenesis GTPase / thiamine phosphate phosphatase: rsgA (GBF35_36615), rsgA (GBF35_43840).
* Thiamin diphosphate => Thiamin monophosphate. Thiamin diphosphate + H2O <=> Thiamin monophosphate + Orthophosphate (R00615, EC 3.6.1.-). Catalysed by ribosome biogenesis GTPase / thiamine phosphate phosphatase: rsgA.
* Thiamin diphosphate => Thiamin triphosphate. Thiamin diphosphate + ADP <=> Thiamin triphosphate + AMP (R11319, EC 2.7.4.3). Catalysed by adenylate kinase: GBF35_04840.
* Thiamine => 4-Amino-5-hydroxymethyl-2-methylpyrimidine + 5-(2-Hydroxyethyl)-4-methylthiazole. Thiamine + H2O <=> 4-Amino-5-hydroxymethyl-2-methylpyrimidine + 5-(2-Hydroxyethyl)-4-methylthiazole + H+ (R02133, EC 3.5.99.2). Catalysed by thiaminase (transcriptional activator TenA): GBF35_00815, tenA (GBF35_31070), GBF35_37775.
* 4-Amino-5-aminomethyl-2-methylpyrimidine => 4-Amino-5-hydroxymethyl-2-methylpyrimidine. 4-Amino-5-aminomethyl-2-methylpyrimidine + H2O <=> 4-Amino-5-hydroxymethyl-2-methylpyrimidine + Ammonia (R09993, EC 3.5.99.2). Catalysed by thiaminase (transcriptional activator TenA): GBF35_00815, tenA, GBF35_37775.
* D-Glyceraldehyde 3-phosphate + Pyruvate => 1-Deoxy-D-xylulose 5-phosphate. Pyruvate + D-Glyceraldehyde 3-phosphate <=> 1-Deoxy-D-xylulose 5-phosphate + CO2 (R05636, EC 2.2.1.7). Catalysed by 1-deoxy-D-xylulose-5-phosphate synthase: dxs (GBF35_36960).
* [Enzyme]-cysteine + L-Cysteine => [Enzyme]-S-sulfanylcysteine. [Enzyme]-cysteine + L-Cysteine <=> [Enzyme]-S-sulfanylcysteine + L-Alanine (R07460, EC 2.8.1.7). Catalysed by cysteine desulfurase: GBF35_17430, GBF35_39975, GBF35_42965.

This pathway is Thiamine metabolism - Nonomuraea phyllanthi.
KEGG pathway now00730
Class: Metabolism > Metabolism of cofactors and vitamins
